Regulon: lanceolate targets
Species: Solanum lycopersicum
Database: PlantRegMap
Transcription factor gene: Solyc07g062680.1
Product: cycloidea
Method: promoter scan with the factor's binding motif, no further support

Genes with the motif in their promoter (647):
ABCB21, ALMT5, AN35, AP2e, BCCP1, CGS, Coi1, CS1, Cyp-3, CYP736A, CYP97A29, ERF3, exp18, EXPA3, FKBP62a, Fni3, GA2ox3, Glb1, GLO2, GolS-1, GSH1, hb-1, LAT61, LecRK-IV, Lyk3,
MKS2b, MLH1, NAM1, PCL1, Phyt2, PIP2-6, PP2C-2, PSK3, Rab1C, SAMT, sbt3, sbt4c, sbt4d, SlCKX7, Solyc00g005090.1, Solyc00g005110.1, Solyc00g006670.2, Solyc00g007940.1, Solyc00g007990.1, Solyc00g008140.1, Solyc00g008160.1, Solyc00g010530.1, Solyc00g012640.1, Solyc00g019620.1, Solyc00g019630.1,
Solyc00g021650.1, Solyc00g025520.1, Solyc00g026860.1, Solyc00g031020.1, Solyc00g031040.1, Solyc00g031730.1, Solyc00g036750.1, Solyc00g041200.1, Solyc00g052940.2, Solyc00g085370.1, Solyc00g093310.1, Solyc00g110060.1, Solyc00g110070.1, Solyc00g111270.1, Solyc00g126440.1, Solyc00g127670.1, Solyc00g133710.1, Solyc00g160780.2, Solyc00g240580.1, Solyc00g263210.1, Solyc00g309530.1, Solyc01g005420.2, Solyc01g005520.2, Solyc01g005690.2, Solyc01g006370.2,
Solyc01g006430.2, Solyc01g008010.2, Solyc01g008140.2, Solyc01g008170.2, Solyc01g009710.1, Solyc01g010150.2, Solyc01g010190.2, Solyc01g014510.1, Solyc01g017050.1, Solyc01g049650.2, Solyc01g049890.2, Solyc01g056490.1, Solyc01g057250.1, Solyc01g058050.1, Solyc01g060440.1, Solyc01g065550.2, Solyc01g065860.1, Solyc01g066930.1, Solyc01g067290.2, Solyc01g067800.2, Solyc01g067810.1, Solyc01g073830.1, Solyc01g074050.1, Solyc01g079670.2, Solyc01g080240.2,
Solyc01g080760.2, Solyc01g087070.2, Solyc01g087200.2, Solyc01g087620.2, Solyc01g088100.2, Solyc01g091260.2, Solyc01g091570.2, Solyc01g094080.2, Solyc01g094250.2, Solyc01g094540.2, Solyc01g094740.1, Solyc01g095570.2, Solyc01g096990.2, Solyc01g097100.1, Solyc01g097560.1, Solyc01g097670.2, Solyc01g098240.1, Solyc01g098480.1, Solyc01g099330.2, Solyc01g099400.2, Solyc01g099710.2, Solyc01g100130.2, Solyc01g100620.1, Solyc01g100670.1, Solyc01g102290.2,
Solyc01g103450.2, Solyc01g104170.2, Solyc01g105440.1, Solyc01g107100.2, Solyc01g107590.2, Solyc01g108220.2, Solyc01g108530.2, Solyc01g108650.2, Solyc01g110130.2, Solyc01g110920.2, Solyc01g111300.2, Solyc01g111520.2, Solyc01g111820.2, Solyc02g014180.1, Solyc02g014380.2, Solyc02g014390.1, Solyc02g014610.1, Solyc02g014620.1, Solyc02g024050.2, Solyc02g030250.2, Solyc02g030340.1, Solyc02g031930.2, Solyc02g032110.1, Solyc02g032990.1, Solyc02g033080.1,
Solyc02g033100.1, Solyc02g038670.1, Solyc02g050190.1, Solyc02g055330.1, Solyc02g062770.1, Solyc02g063310.2, Solyc02g063360.2, Solyc02g065320.1, Solyc02g065380.2, Solyc02g067260.1, Solyc02g068100.2, Solyc02g069760.1, Solyc02g071380.2, Solyc02g071540.1, Solyc02g071550.1, Solyc02g073570.1, Solyc02g076690.2, Solyc02g077110.2, Solyc02g078150.2, Solyc02g078160.2, Solyc02g078510.2, Solyc02g078560.2, Solyc02g078760.1, Solyc02g079390.2, Solyc02g081030.2,
Solyc02g081200.1, Solyc02g081360.2, Solyc02g082120.2, Solyc02g082940.2, Solyc02g083060.1, Solyc02g083130.2, Solyc02g083550.1, Solyc02g084250.2, Solyc02g084390.2, Solyc02g084990.2, Solyc02g086110.2, Solyc02g087400.1, Solyc02g087820.1, Solyc02g088380.2, Solyc02g091080.1, Solyc02g091670.1, Solyc02g091740.2, Solyc02g091830.2, Solyc02g092330.2, Solyc02g093370.2, Solyc02g093610.2, Solyc02g093890.1, Solyc03g005260.2, Solyc03g005910.2, Solyc03g005960.2,
Solyc03g006260.2, Solyc03g006610.2, Solyc03g006620.2, Solyc03g007500.2, Solyc03g007650.1, Solyc03g007660.2, Solyc03g008010.2, Solyc03g013050.1, Solyc03g025340.1, Solyc03g034330.1, Solyc03g044670.1, Solyc03g045010.1, Solyc03g046180.1, Solyc03g051600.1, Solyc03g051630.1, Solyc03g058270.1, Solyc03g058870.1, Solyc03g058950.2, Solyc03g060500.1, Solyc03g063640.1, Solyc03g065240.1, Solyc03g070470.1, Solyc03g078800.2, Solyc03g080020.2, Solyc03g081340.1,
Solyc03g082940.2, Solyc03g083590.2, Solyc03g093420.1, Solyc03g093580.1, Solyc03g095990.1, Solyc03g096580.1, Solyc03g096750.1, Solyc03g096780.1, Solyc03g096840.2, Solyc03g096900.2, Solyc03g098240.2, Solyc03g098730.1, Solyc03g111220.1, Solyc03g111560.2, Solyc03g112230.2, Solyc03g112670.2, Solyc03g112920.1, Solyc03g113890.1, Solyc03g114450.2, Solyc03g114580.2, Solyc03g115200.2, Solyc03g115280.1, Solyc03g116080.1, Solyc03g116220.1, Solyc03g117420.2,
Solyc03g117770.2, Solyc03g118150.2, Solyc03g118710.2, Solyc03g118730.1, Solyc03g118810.1, Solyc03g119980.2, Solyc03g120810.2, Solyc03g121360.1, Solyc03g121670.2, Solyc04g005810.2, Solyc04g007110.2, Solyc04g007460.2, Solyc04g008230.2, Solyc04g009720.1, Solyc04g014230.1, Solyc04g014250.2, Solyc04g014580.1, Solyc04g015310.1, Solyc04g015360.2, Solyc04g016290.2, Solyc04g024610.1, Solyc04g026370.1, Solyc04g039620.2, Solyc04g039870.1, Solyc04g040090.2,
Solyc04g049060.1, Solyc04g049430.1, Solyc04g051100.2, Solyc04g051790.1, Solyc04g054390.1, Solyc04g054940.1, Solyc04g055160.2, Solyc04g055210.2, Solyc04g058060.1, Solyc04g063390.2, Solyc04g071780.2, Solyc04g076800.2, Solyc04g077390.2, Solyc04g078210.1, Solyc04g078270.2, Solyc04g078520.2, Solyc04g078700.2, Solyc04g079680.2, Solyc04g081030.2, Solyc04g081570.2, Solyc04g082900.2, Solyc04g082910.1, Solyc04g083010.2, Solyc05g005210.2, Solyc05g005960.2,
Solyc05g006030.2, Solyc05g006500.2, Solyc05g007800.2, Solyc05g007860.1, Solyc05g008400.2, Solyc05g008470.1, Solyc05g009300.1, Solyc05g012460.2, Solyc05g012910.2, Solyc05g012940.2, Solyc05g013020.1, Solyc05g016260.2, Solyc05g016640.1, Solyc05g018130.2, Solyc05g018640.2, Solyc05g018750.2, Solyc05g018800.1, Solyc05g024010.2, Solyc05g024110.1, Solyc05g026580.1, Solyc05g039940.2, Solyc05g040090.1, Solyc05g040100.2, Solyc05g041210.1, Solyc05g042180.1,
Solyc05g045960.1, Solyc05g045980.1, Solyc05g050260.1, Solyc05g051200.1, Solyc05g051970.2, Solyc05g052420.1, Solyc05g052630.2, Solyc05g052930.2, Solyc05g053380.2, Solyc05g053490.2, Solyc05g054130.2, Solyc05g054290.1, Solyc05g054730.2, Solyc05g055060.2, Solyc05g055580.1, Solyc06g005290.2, Solyc06g005760.1, Solyc06g007200.2, Solyc06g010040.2, Solyc06g016680.1, Solyc06g034150.2, Solyc06g034190.1, Solyc06g036520.1, Solyc06g043140.2, Solyc06g049040.2,
Solyc06g050470.1, Solyc06g050480.1, Solyc06g050760.1, Solyc06g051990.2, Solyc06g053440.2, Solyc06g054220.2, Solyc06g054440.2, Solyc06g060010.2, Solyc06g060860.1, Solyc06g061280.2, Solyc06g062370.2, Solyc06g062680.1, Solyc06g064550.2, Solyc06g065600.1, Solyc06g066050.2, Solyc06g066570.2, Solyc06g067900.1, Solyc06g068000.1, Solyc06g068220.2, Solyc06g071480.2, Solyc06g072050.2, Solyc06g072360.2, Solyc06g074170.2, Solyc06g074650.2, Solyc06g074660.1,
Solyc06g074860.1, Solyc06g076120.2, Solyc06g076240.1, Solyc06g076970.2, Solyc06g083070.2, Solyc06g083150.2, Solyc06g083350.2, Solyc06g083820.2, Solyc06g083980.1, Solyc07g006280.2, Solyc07g006600.1, Solyc07g006730.2, Solyc07g006860.2, Solyc07g009300.1, Solyc07g009370.1, Solyc07g015890.1, Solyc07g021710.2, Solyc07g025150.1, Solyc07g026910.1, Solyc07g027020.2, Solyc07g040740.2, Solyc07g041040.1, Solyc07g041670.1, Solyc07g042180.2, Solyc07g042490.1,
Solyc07g042500.2, Solyc07g042830.2, Solyc07g043170.2, Solyc07g043230.2, Solyc07g045080.2, Solyc07g045280.1, Solyc07g045420.2, Solyc07g049720.2, Solyc07g052320.2, Solyc07g052460.2, Solyc07g052680.1, Solyc07g052990.1, Solyc07g053080.2, Solyc07g053400.1, Solyc07g054540.2, Solyc07g054760.1, Solyc07g062250.2, Solyc07g064420.2, Solyc07g064560.2, Solyc07g065790.2, Solyc07g066050.2, Solyc07g066470.2, Solyc07g066670.2, Solyc08g007090.1, Solyc08g013670.2,
Solyc08g015950.1, Solyc08g016130.1, Solyc08g016360.1, Solyc08g023250.1, Solyc08g029270.1, Solyc08g036550.1, Solyc08g041820.2, Solyc08g041950.1, Solyc08g044520.1, Solyc08g044530.1, Solyc08g045770.1, Solyc08g048400.2, Solyc08g053570.1, Solyc08g061050.1, Solyc08g061690.1, Solyc08g061710.1, Solyc08g061720.1, Solyc08g061730.1, Solyc08g061770.1, Solyc08g062520.2, Solyc08g065310.2, Solyc08g065510.1, Solyc08g065630.1, Solyc08g066030.2, Solyc08g066070.1,
Solyc08g066350.1, Solyc08g067050.2, Solyc08g067690.1, Solyc08g068330.2, Solyc08g074530.1, Solyc08g075640.2, Solyc08g076060.2, Solyc08g076130.2, Solyc08g076710.2, Solyc08g077070.2, Solyc08g077340.2, Solyc08g079000.2, Solyc08g080000.2, Solyc08g081150.2, Solyc08g081460.1, Solyc09g005680.1, Solyc09g007380.2, Solyc09g008550.2, Solyc09g010140.1, Solyc09g011010.2, Solyc09g014220.2, Solyc09g014520.2, Solyc09g014680.1, Solyc09g014790.2, Solyc09g015710.1,
Solyc09g018110.1, Solyc09g018270.1, Solyc09g018320.1, Solyc09g018530.1, Solyc09g018830.2, Solyc09g018920.1, Solyc09g020180.1, Solyc09g030400.1, Solyc09g042650.1, Solyc09g057570.2, Solyc09g057750.1, Solyc09g057960.1, Solyc09g059300.1, Solyc09g059460.2, Solyc09g060130.1, Solyc09g061230.2, Solyc09g062980.1, Solyc09g064170.1, Solyc09g064310.2, Solyc09g064520.2, Solyc09g064850.2, Solyc09g064860.2, Solyc09g066070.2, Solyc09g066250.1, Solyc09g072710.2,
Solyc09g072740.1, Solyc09g072750.2, Solyc09g074090.2, Solyc09g075810.2, Solyc09g082500.2, Solyc09g082540.2, Solyc09g089490.2, Solyc09g089510.2, Solyc09g089740.2, Solyc09g097870.2, Solyc10g007670.2, Solyc10g008470.2, Solyc10g008690.1, Solyc10g009080.2, Solyc10g012050.2, Solyc10g012170.2, Solyc10g018240.1, Solyc10g019170.1, Solyc10g039330.1, Solyc10g039430.1, Solyc10g045010.1, Solyc10g045500.1, Solyc10g047080.1, Solyc10g050220.1, Solyc10g051200.1,
Solyc10g054580.1, Solyc10g054680.1, Solyc10g054730.1, Solyc10g055380.1, Solyc10g055520.1, Solyc10g074470.1, Solyc10g074520.1, Solyc10g076460.1, Solyc10g078360.1, Solyc10g080000.1, Solyc10g080100.1, Solyc10g080380.1, Solyc10g080490.1, Solyc10g080720.1, Solyc10g081230.1, Solyc10g084550.1, Solyc10g084910.1, Solyc10g084970.1, Solyc10g086340.1, Solyc10g086600.1, Solyc11g005220.1, Solyc11g005290.1, Solyc11g006880.1, Solyc11g007790.1, Solyc11g010170.1,
Solyc11g013230.1, Solyc11g013660.1, Solyc11g018480.1, Solyc11g019870.1, Solyc11g019890.1, Solyc11g020220.1, Solyc11g020390.1, Solyc11g020430.1, Solyc11g020520.1, Solyc11g022420.1, Solyc11g022480.1, Solyc11g027990.1, Solyc11g028200.1, Solyc11g028280.1, Solyc11g028340.1, Solyc11g030560.1, Solyc11g030580.1, Solyc11g030680.1, Solyc11g030700.1, Solyc11g039410.1, Solyc11g039770.1, Solyc11g039800.1, Solyc11g039980.1, Solyc11g040350.1, Solyc11g042460.1,
Solyc11g043180.1, Solyc11g044210.1, Solyc11g044230.1, Solyc11g056550.1, Solyc11g061780.1, Solyc11g061820.1, Solyc11g061830.1, Solyc11g061850.1, Solyc11g061860.1, Solyc11g061870.1, Solyc11g061880.1, Solyc11g061890.1, Solyc11g063450.1, Solyc11g063470.1, Solyc11g063690.1, Solyc11g063740.1, Solyc11g065150.1, Solyc11g065330.1, Solyc11g066060.1, Solyc11g068870.1, Solyc11g069610.1, Solyc11g071820.1, Solyc11g072730.1, Solyc11g072850.1, Solyc11g073130.1,
Solyc12g005660.1, Solyc12g006160.1, Solyc12g006230.1, Solyc12g006490.1, Solyc12g008640.1, Solyc12g009010.1, Solyc12g009330.1, Solyc12g009380.1, Solyc12g009690.1, Solyc12g011260.1, Solyc12g013580.1, Solyc12g013750.1, Solyc12g014480.1, Solyc12g015700.1, Solyc12g016110.1, Solyc12g019420.1, Solyc12g019580.1, Solyc12g027620.1, Solyc12g027790.1, Solyc12g035580.1, Solyc12g036270.1, Solyc12g036640.1, Solyc12g036800.1, Solyc12g038040.1, Solyc12g038350.1,
Solyc12g039170.1, Solyc12g040740.1, Solyc12g055780.1, Solyc12g056390.1, Solyc12g056610.1, Solyc12g056950.1, Solyc12g062260.1, Solyc12g070270.1, Solyc12g082760.1, Solyc12g088600.1, Solyc12g088650.1, Solyc12g088660.1, Solyc12g094650.1, Solyc12g096580.1, Solyc12g098440.1, Solyc12g099290.1, Solyc12g099640.1, Solyc12g100270.1, TBG2, TRM19, UBC3, vis1
